Hopanoid biosynthesis in Rhodopirellula maiorica SM1

Class: Secondary metabolite biosynthesis. Proteins placed by automatic annotation (unreviewed entries).

Other members. Genes: RMSM_06186 (M5RCW3), RMSM_05933 (M5RP29)
